Hexose metabolism in Parahaemophilus pittmaniae

Class: Carbohydrate metabolism. Proteins placed by automatic annotation (unreviewed entries).

Member: aldose 1-epimerase (EC 5.1.3.3). Genes: galM (NCTC13335_01136, A0A377IZ85)
  alpha-D-glucose = beta-D-glucose [RHEA:10264]
